Organism: Caldilinea aerophila DSM 14535 = NBRC 104270. Proteins placed by automatic annotation (unreviewed entries).

Sub-pathway: L-histidine from 5-phospho-alpha-D-ribose 1-diphosphate
Step 1 of 9: ATP phosphoribosyltransferase (EC 2.4.2.17). Genes: hisG (CLDAP_37680, I0I970)
  1-(5-phospho-beta-D-ribosyl)-ATP + diphosphate = 5-phospho-alpha-D-ribose 1-diphosphate + ATP [RHEA:18473]
Step 2 of 9: phosphoribosyl-ATP diphosphatase (EC 3.6.1.31). Genes: hisE (CLDAP_33930, I0I845)
  1-(5-phospho-beta-D-ribosyl)-ATP + H2O = 1-(5-phospho-beta-D-ribosyl)-5'-AMP + diphosphate + H(+) [RHEA:22828]
Step 3 of 9: phosphoribosyl-AMP cyclohydrolase (EC 3.5.4.19); phosphoribosyl-ATP diphosphatase (EC 3.6.1.31). Genes: hisI (CLDAP_33920, I0I844)
  1-(5-phospho-beta-D-ribosyl)-5'-AMP + H2O = 1-(5-phospho-beta-D-ribosyl)-5-[(5-phospho-beta-D-ribosylamino)methylideneamino]imidazole-4-carboxamide [RHEA:20049]
  1-(5-phospho-beta-D-ribosyl)-ATP + H2O = 1-(5-phospho-beta-D-ribosyl)-5'-AMP + diphosphate + H(+) [RHEA:22828]
Step 4 of 9: 1-(5-phosphoribosyl)-5-[(5-phosphoribosylamino)methylideneamino]imidazole-4-carboxamide isomerase (EC 5.3.1.16). Genes: hisA (CLDAP_33900, I0I842)
  1-(5-phospho-beta-D-ribosyl)-5-[(5-phospho-beta-D-ribosylamino)methylideneamino]imidazole-4-carboxamide = 5-[(5-phospho-1-deoxy-D-ribulos-1-ylimino)methylamino]-1-(5-phospho-beta-D-ribosyl)imidazole-4-carboxamide [RHEA:15469]
Step 5 of 9: imidazole glycerol-phosphate synthase (EC 4.3.2.10). Genes: hisF (CLDAP_33910, I0I843)
  5-[(5-phospho-1-deoxy-D-ribulos-1-ylimino)methylamino]-1-(5-phospho-beta-D-ribosyl)imidazole-4-carboxamide + L-glutamine = D-erythro-1-(imidazol-4-yl)glycerol 3-phosphate + 5-amino-1-(5-phospho-beta-D-ribosyl)imidazole-4-carboxamide + L-glutamate + H(+) [RHEA:24793]
Step 5 of 9: imidazole glycerol-phosphate synthase (EC 4.3.2.10); glutaminase (EC 3.5.1.2). Genes: hisH (CLDAP_29320, I0I6T4)
  5-[(5-phospho-1-deoxy-D-ribulos-1-ylimino)methylamino]-1-(5-phospho-beta-D-ribosyl)imidazole-4-carboxamide + L-glutamine = D-erythro-1-(imidazol-4-yl)glycerol 3-phosphate + 5-amino-1-(5-phospho-beta-D-ribosyl)imidazole-4-carboxamide + L-glutamate + H(+) [RHEA:24793]
  L-glutamine + H2O = L-glutamate + NH4(+) [RHEA:15889]
Step 6 of 9: imidazoleglycerol-phosphate dehydratase (EC 4.2.1.19). Genes: hisB (CLDAP_22090, I0I4R1)
  D-erythro-1-(imidazol-4-yl)glycerol 3-phosphate = 3-(imidazol-4-yl)-2-oxopropyl phosphate + H2O [RHEA:11040]
Step 7 of 9: histidinol-phosphate transaminase (EC 2.6.1.9). Genes: hisC (CLDAP_22110, I0I4R3)
  L-histidinol phosphate + 2-oxoglutarate = 3-(imidazol-4-yl)-2-oxopropyl phosphate + L-glutamate [RHEA:23744]
Step 8 of 9: histidinol-phosphatase (EC 3.1.3.15). Genes: CLDAP_19870 (I0I439), CLDAP_23670 (I0I569)
  L-histidinol phosphate + H2O = L-histidinol + phosphate [RHEA:14465]
Step 9 of 9: histidinol dehydrogenase (EC 1.1.1.23). Genes: hisD (CLDAP_22120, I0I4R4)
  L-histidinol + 2 NAD(+) + H2O = L-histidine + 2 NADH + 3 H(+) [RHEA:20641]

Not placed at a step:
Other members. Genes: hisZ (CLDAP_37670, I0I969)

Pathway: L-histidine biosynthesis (amino-acid biosynthesis) in Caldilinea aerophila DSM 14535 = NBRC 104270.
